A KEGG organism pathway
Organism: Cellulomonas wangsupingiae (Prokaryotes > Bacteria > Actinomycetota > Cellulomonas)
Derived from the reference map by orthology, which does not show that the pathway is active here.

Genes
  rpsA (NP075_10255): 30S ribosomal protein S1 [K02945]
  rpsB (NP075_07605): 30S ribosomal protein S2 [K02967]
  rpsC (NP075_13805): 30S ribosomal protein S3 [K02982]
  rpsD (NP075_09475): 30S ribosomal protein S4 [K02986]
  rpsE (NP075_13750): 30S ribosomal protein S5 [K02988]
  rpsF (NP075_18875): 30S ribosomal protein S6 [K02990]
  rpsG (NP075_13855): 30S ribosomal protein S7 [K02992]
  rpsH (NP075_13765): 30S ribosomal protein S8 [K02994]
  rpsI (NP075_13630): 30S ribosomal protein S9 [K02996]
  rpsJ (NP075_13840): 30S ribosomal protein S10 [K02946]
  rpsK (NP075_13675): 30S ribosomal protein S11 [K02948]
  rpsL (NP075_13860): 30S ribosomal protein S12 [K02950]
  rpsM (NP075_13680): 30S ribosomal protein S13 [K02952]
  NP075_13770: type Z 30S ribosomal protein S14 [K02954]
  rpsO (NP075_07760): 30S ribosomal protein S15 [K02956]
  rpsP (NP075_07535): 30S ribosomal protein S16 [K02959]
  rpsQ (NP075_13790): 30S ribosomal protein S17 [K02961]
  rpsR (NP075_18865): 30S ribosomal protein S18 [K02963]
  rpsS (NP075_13815): 30S ribosomal protein S19 [K02965]
  rpsT (NP075_11690): 30S ribosomal protein S20 [K02968]
  rplA (NP075_13915): 50S ribosomal protein L1 [K02863]
  rplB (NP075_13820): 50S ribosomal protein L2 [K02886]
  rplC (NP075_13835): 50S ribosomal protein L3 [K02906]
  rplD (NP075_13830): 50S ribosomal protein L4 [K02926]
  rplE (NP075_13775): 50S ribosomal protein L5 [K02931]
  rplF (NP075_13760): 50S ribosomal protein L6 [K02933]
  rplL (NP075_13885): 50S ribosomal protein L7/L12 [K02935]
  rplI (NP075_18860): 50S ribosomal protein L9 [K02939]
  rplJ (NP075_13890): 50S ribosomal protein L10 [K02864]
  rplK (NP075_13920): 50S ribosomal protein L11 [K02867]
  rplM (NP075_13635): 50S ribosomal protein L13 [K02871]
  rplN (NP075_13785): 50S ribosomal protein L14 [K02874]
  rplO (NP075_13740): 50S ribosomal protein L15 [K02876]
  rplP (NP075_13800): 50S ribosomal protein L16 [K02878]
  rplQ (NP075_13665): 50S ribosomal protein L17 [K02879]
  rplR (NP075_13755): 50S ribosomal protein L18 [K02881]
  rplS (NP075_07555): 50S ribosomal protein L19 [K02884]
  rplT (NP075_08310): 50S ribosomal protein L20 [K02887]
  rplU (NP075_11920): 50S ribosomal protein L21 [K02888]
  rplV (NP075_13810): 50S ribosomal protein L22 [K02890]
  rplW (NP075_13825): 50S ribosomal protein L23 [K02892]
  rplX (NP075_13780): 50S ribosomal protein L24 [K02895]
  NP075_04535: 50S ribosomal protein L25/general stress protein Ctc [K02897]
  rpmA (NP075_11915): 50S ribosomal protein L27 [K02899]
  rpmB (NP075_12030): 50S ribosomal protein L28 [K02902]
  rpmC (NP075_13795): 50S ribosomal protein L29 [K02904]
  rpmD (NP075_13745): 50S ribosomal protein L30 [K02907]
  rpmE (NP075_05430): 50S ribosomal protein L31 [K02909]
  rpmF (NP075_11975): 50S ribosomal protein L32 [K02911]
  rpmG (NP075_14010): 50S ribosomal protein L33 [K02913]
  rpmH (NP075_19020): 50S ribosomal protein L34 [K02914]
  rpmI (NP075_08305): 50S ribosomal protein L35 [K02916]
  rpmJ (NP075_13685): 50S ribosomal protein L36 [K02919]
  NP075_05580: 16S ribosomal RNA [K01977]
  NP075_08435: 16S ribosomal RNA [K01977]
  NP075_08440: 23S ribosomal RNA [K01980]
  NP075_05585: 23S ribosomal RNA [K01980]
  rrf (NP075_05590): 5S ribosomal RNA [K01985]
  rrf (NP075_08445): 5S ribosomal RNA [K01985]

Name of this pathway: Ribosome - Cellulomonas wangsupingiae
KEGG pathway cwn03010
Class: Genetic Information Processing > Translation
